One subsystem of AGORA2 Vibrio campbellii ATCC BAA 1116, a genome-scale metabolic model of Vibrio campbellii ATCC BAA 1116, version 2.01: 264 reactions (part 1 of 2).

reaction | equation | compartment | EC | gene rule | PMID
1,5-Diaminopentane diffusion extracellular to periplasm | 1,5-Diaminopentane [extracellular space] <-> 1,5-Diaminopentane [periplasm] | several | - | - | -
Lysine/Cadaverine antiporter, periplasmatic | 1,5-Diaminopentane [cytosol] + H+ [periplasm] + L-lysine [periplasm] <-> 1,5-Diaminopentane [periplasm] + H+ [cytosol] + L-lysine [cytosol] | several | - | - | -
L-lysine transport out via proton antiport reversible, periplasmatic | H+ [periplasm] + L-lysine [cytosol] <-> H+ [cytosol] + L-lysine [periplasm] | several | - | - | -
L-lysine diffusion extracellular to periplasm | L-lysine [extracellular space] <-> L-lysine [periplasm] | several | - | - | -
L-lysine transport via ABC system, periplasmatic | ATP [cytosol] + H2O [cytosol] + L-lysine [periplasm] -> ADP [cytosol] + H+ [cytosol] + L-lysine [cytosol] + phosphate [cytosol] | several | 3.6.3.21 | - | -
meso-2,6-Diaminoheptanedioate diffusion extracellular to periplasm | meso-2,6-Diaminoheptanedioate [extracellular space] <-> meso-2,6-Diaminoheptanedioate [periplasm] | several | - | - | -
meso-2,6-Diaminoheptanedioate transport via proton symport, reversible, periplasmatic | meso-2,6-Diaminoheptanedioate [periplasm] + H+ [periplasm] <-> meso-2,6-Diaminoheptanedioate [cytosol] + H+ [cytosol] | several | - | - | -
2-Hydroxyphenylacetate diffusion extracellular to periplasm | 2-Hydroxyphenylacetate [extracellular space] <-> 2-Hydroxyphenylacetate [periplasm] | several | - | - | -
2-Hydroxyphenylacetate transport in via proton symport reversible, periplasmatic | 2-Hydroxyphenylacetate [periplasm] + H+ [periplasm] <-> 2-Hydroxyphenylacetate [cytosol] + H+ [cytosol] | several | - | - | -
acetaldehyde diffusion extracellular to periplasm | Acetaldehyde [extracellular space] <-> Acetaldehyde [periplasm] | several | - | - | -
Acetaldehyde Reversible Transport, periplasmatic | Acetaldehyde [periplasm] <-> Acetaldehyde [cytosol] | several | - | - | -
N-acetyl-D-glucosamine diffusion extracellular to periplasm | N-acetyl-D-glucosamine [extracellular space] <-> N-acetyl-D-glucosamine [periplasm] | several | - | - | -
N-Acetyl-D-glucosamine transport via PEP:Pyr PTS, periplasmatic | N-acetyl-D-glucosamine [periplasm] + Phosphoenolpyruvate [cytosol] -> N-acetyl-D-glucosamine 6-phosphate(2-) [cytosol] + Pyruvate [cytosol] | several | - | - | -
Transport of Pyruvate Reversible via Proton Symport, periplasmatic | H+ [periplasm] + Pyruvate [periplasm] <-> H+ [cytosol] + Pyruvate [cytosol] | several | - | - | -
acetate diffusion extracellular to periplasm | Acetate [extracellular space] <-> Acetate [periplasm] | several | - | - | -
acetate transporter, periplasmatic | Acetate [periplasm] <-> Acetate [cytosol] | several | - | - | -
Adenosylcobalamin diffusion extracellular to periplasm | Adenosylcobalamin [extracellular space] <-> Adenosylcobalamin [periplasm] | several | - | - | -
Adenosylcobalamin transport via ABC system, periplasmatic | Adenosylcobalamin [periplasm] + ATP [cytosol] + H2O [cytosol] -> Adenosylcobalamin [cytosol] + ADP [cytosol] + H+ [cytosol] + phosphate [cytosol] | several | - | - | -
L-alanyl-L-aspartate diffusion extracellular to periplasm | L-alanyl-L-aspartate [extracellular space] <-> L-alanyl-L-aspartate [periplasm] | several | - | - | -
L-alanyl-L-aspartate transport via ABC system, periplasmatic | L-alanyl-L-aspartate [periplasm] + ATP [cytosol] + H2O [cytosol] -> ADP [cytosol] + L-alanyl-L-aspartate [cytosol] + H+ [cytosol] + phosphate [cytosol] | several | - | - | -
L-alanyl-L-glutamine diffusion extracellular to periplasm | L-alanyl-L-glutamine [extracellular space] <-> L-alanyl-L-glutamine [periplasm] | several | - | - | -
L-alanyl-L-glutamine transport via ABC system, periplasmatic | L-alanyl-L-glutamine [periplasm] + ATP [cytosol] + H2O [cytosol] -> ADP [cytosol] + L-alanyl-L-glutamine [cytosol] + H+ [cytosol] + phosphate [cytosol] | several | - | - | -
L-alanyl-L-glutamate diffusion extracellular to periplasm | L-alanyl-L-glutamate [extracellular space] <-> L-alanyl-L-glutamate [periplasm] | several | - | - | -
L-alanyl-L-glutamate transport via ABC system, periplasmatic | L-alanyl-L-glutamate [periplasm] + ATP [cytosol] + H2O [cytosol] -> ADP [cytosol] + L-alanyl-L-glutamate [cytosol] + H+ [cytosol] + phosphate [cytosol] | several | - | - | -
L-alanylglycine diffusion extracellular to periplasm | L-alanylglycine [extracellular space] <-> L-alanylglycine [periplasm] | several | - | - | -
L-alanylglycine transport via ABC system, periplasmatic | L-alanylglycine [periplasm] + ATP [cytosol] + H2O [cytosol] -> ADP [cytosol] + L-alanylglycine [cytosol] + H+ [cytosol] + phosphate [cytosol] | several | - | - | -
L-alanyl-L-histidine diffusion extracellular to periplasm | L-alanyl-L-histidine [extracellular space] <-> L-alanyl-L-histidine [periplasm] | several | - | - | -
L-alanyl-L-histidine transport via ABC system, periplasmatic | L-alanyl-L-histidine [periplasm] + ATP [cytosol] + H2O [cytosol] -> ADP [cytosol] + L-alanyl-L-histidine [cytosol] + H+ [cytosol] + phosphate [cytosol] | several | - | - | -
L-alanyl-L-leucine diffusion extracellular to periplasm | L-alanyl-L-leucine [extracellular space] <-> L-alanyl-L-leucine [periplasm] | several | - | - | -
L-alanyl-L-leucine transport via ABC system, periplasmatic | L-alanyl-L-leucine [periplasm] + ATP [cytosol] + H2O [cytosol] -> ADP [cytosol] + L-alanyl-L-leucine [cytosol] + H+ [cytosol] + phosphate [cytosol] | several | - | - | -
L-alanyl-L-threonine diffusion extracellular to periplasm | L-alanyl-L-threonine [extracellular space] <-> L-alanyl-L-threonine [periplasm] | several | - | - | -
L-alanyl-L-threonine transport via ABC system, periplasmatic | L-alanyl-L-threonine [periplasm] + ATP [cytosol] + H2O [cytosol] -> ADP [cytosol] + L-alanyl-L-threonine [cytosol] + H+ [cytosol] + phosphate [cytosol] | several | - | - | -
D-Arabinose diffusion extracellular to periplasm | D-Arabinose [extracellular space] <-> D-Arabinose [periplasm] | several | - | - | -
D-Arabinose transport via proton symport, periplasmatic | D-Arabinose [periplasm] + H+ [periplasm] <-> D-Arabinose [cytosol] + H+ [cytosol] | several | - | - | -
Arbutin diffusion extracellular to periplasm | Arbutin [extracellular space] <-> Arbutin [periplasm] | several | - | - | -
arbutin transport via PEP:Pyr PTS, periplasmatic | Arbutin [periplasm] + Phosphoenolpyruvate [cytosol] -> Arbutin 6-phosphate [cytosol] + Pyruvate [cytosol] | several | - | - | -
L-arginine diffusion extracellular to periplasm | L-arginine [extracellular space] <-> L-arginine [periplasm] | several | - | - | -
L-arginine transport via ABC system, periplasmatic | L-arginine [periplasm] + ATP [cytosol] + H2O [cytosol] -> ADP [cytosol] + L-arginine [cytosol] + H+ [cytosol] + phosphate [cytosol] | several | 3.6.3.21 | - | -
Benzamide transport via proton symport, periplasm | Benzamide [periplasm] + H+ [periplasm] <-> Benzamide [cytosol] + H+ [cytosol] | several | - | - | -
beta-glucuronidase reaction product export Benzoate, periplasmatic | benzoate [cytosol] -> benzoate [periplasm] | several | - | - | -
benzoate diffusion extracellular to periplasm | benzoate [extracellular space] <-> benzoate [periplasm] | several | - | - | -
chenodeoxycholate diffusion extracellular to periplasm | chenodeoxycholate [extracellular space] <-> chenodeoxycholate [periplasm] | several | - | - | -
calcium(2+) diffusion extracellular to periplasm | calcium(2+) [extracellular space] <-> calcium(2+) [periplasm] | several | 3.6.3.8 | - | -
Calcium transport via proton antiport, irreversible, periplasmatic | calcium(2+) [periplasm] + H+ [cytosol] -> calcium(2+) [cytosol] + H+ [periplasm] | several | - | - | -
Cob(I)alamin diffusion extracellular to periplasm | Cob(I)alamin [extracellular space] <-> Cob(I)alamin [periplasm] | several | - | - | -
Cob(1)alamin transport via ABC system, periplasmatic | ATP [cytosol] + Cob(I)alamin [periplasm] + H2O [cytosol] -> ADP [cytosol] + Cob(I)alamin [cytosol] + H+ [cytosol] + phosphate [cytosol] | several | 3.6.3.33 | - | -
Cob(II)alamin diffusion extracellular to periplasm | Cob(II)alamin [extracellular space] <-> Cob(II)alamin [periplasm] | several | - | - | -
Cob(II)alamin transport via ABC system, periplasmatic | ATP [cytosol] + Cob(II)alamin [periplasm] + H2O [cytosol] -> ADP [cytosol] + Cob(II)alamin [cytosol] + H+ [cytosol] + phosphate [cytosol] | several | - | - | -
cadmium transport out via ABC system, periplasmatic | ATP [cytosol] + Cadmium [cytosol] + H2O [cytosol] -> ADP [cytosol] + Cadmium [periplasm] + H+ [cytosol] + phosphate [cytosol] | several | - | - | -
Cadmium diffusion extracellular to periplasm | Cadmium [extracellular space] <-> Cadmium [periplasm] | several | - | - | -
cellobiose diffusion extracellular to periplasm | cellobiose [extracellular space] <-> cellobiose [periplasm] | several | - | - | -
cellobiose transport via PEPPyr PTS, periplasmatic | cellobiose [periplasm] + Phosphoenolpyruvate [cytosol] -> 6-Phospho-beta-D-glucosyl-(1,4)-D-glucose [cytosol] + Pyruvate [cytosol] | several | - | - | -
L-cysteinylglycine diffusion extracellular to periplasm | L-cysteinylglycine [extracellular space] <-> L-cysteinylglycine [periplasm] | several | - | - | -
L-cysteinylglycine transport via ABC system, periplasmatic | ATP [cytosol] + L-cysteinylglycine [periplasm] + H2O [cytosol] -> ADP [cytosol] + L-cysteinylglycine [cytosol] + H+ [cytosol] + phosphate [cytosol] | several | - | - | -
Cholate diffusion extracellular to periplasm | Cholate [extracellular space] <-> Cholate [periplasm] | several | - | - | -
Choline diffusion extracellular to periplasm | Choline [extracellular space] <-> Choline [periplasm] | several | - | - | -
choline transport via proton symport, reversible, periplasmatic | Choline [periplasm] + H+ [periplasm] <-> Choline [cytosol] + H+ [cytosol] | several | - | - | -
Citrate diffusion extracellular to periplasm | Citrate [extracellular space] <-> Citrate [periplasm] | several | - | - | -
iron (III) dicitrate transport via ABC system, periplasmatic | ATP [cytosol] + 2 Citrate [periplasm] + Fe3+ [periplasm] + H2O [cytosol] -> ADP [cytosol] + 2 Citrate [cytosol] + Fe3+ [cytosol] + H+ [cytosol] + phosphate [cytosol] | several | - | - | -
Chloride diffusion extracellular to periplasm | Chloride [extracellular space] <-> Chloride [periplasm] | several | - | - | -
Major Facilitator(MFS) TCDB:2.A.1.14.6, periplasmatic | Chloride [periplasm] <-> Chloride [cytosol] | several | - | - | -
carbon dioxide diffusion extracellular to periplasm | CO2 [extracellular space] <-> CO2 [periplasm] | several | - | - | -
CO2 Transporter via Diffusion, periplasmatic | CO2 [periplasm] <-> CO2 [cytosol] | several | - | - | -
Co2+ diffusion extracellular to periplasm | Co2+ [extracellular space] <-> Co2+ [periplasm] | several | - | - | -
cobalt transport in/out via permease (no H+), periplasmatic | Co2+ [cytosol] <-> Co2+ [periplasm] | several | - | - | -
cytosine diffusion extracellular to periplasm | cytosine [extracellular space] <-> cytosine [periplasm] | several | - | - | -
cytosine transport in via proton symport, periplasmatic | cytosine [periplasm] + H+ [periplasm] -> cytosine [cytosol] + H+ [cytosol] | several | - | - | -
Cu2+ diffusion extracellular to periplasm | Cu2+ [extracellular space] <-> Cu2+ [periplasm] | several | - | - | -
Copper transport via ABC system, periplasmatic | ATP [cytosol] + Cu2+ [periplasm] + H2O [cytosol] -> ADP [cytosol] + Cu2+ [cytosol] + H+ [cytosol] + phosphate [cytosol] | several | - | - | -
Copper export via ATPase, periplasmatic | ATP [cytosol] + Cu2+ [cytosol] + H2O [cytosol] -> ADP [cytosol] + Cu2+ [periplasm] + H+ [cytosol] + phosphate [cytosol] | several | - | - | -
glycochenodeoxycholate diffusion extracellular to periplasm | glycochenodeoxycholate [extracellular space] <-> glycochenodeoxycholate [periplasm] | several | - | - | -
2-deoxy-D-ribose diffusion extracellular to periplasm | 2-deoxy-D-ribose [extracellular space] <-> 2-deoxy-D-ribose [periplasm] | several | - | - | -
Deoxyribose transport via ABC system, periplasmatic | ATP [cytosol] + 2-deoxy-D-ribose [periplasm] + H2O [cytosol] -> ADP [cytosol] + 2-deoxy-D-ribose [cytosol] + H+ [cytosol] + phosphate [cytosol] | several | - | - | -
ethanol diffusion extracellular to periplasm | Ethanol [extracellular space] <-> Ethanol [periplasm] | several | - | - | -
ethanol reversible transport via proton symport, periplasmatic | Ethanol [periplasm] + H+ [periplasm] <-> Ethanol [cytosol] + H+ [cytosol] | several | - | - | -
Fe2+ diffusion extracellular to periplasm | Fe2+ [extracellular space] <-> Fe2+ [periplasm] | several | - | - | -
iron (II) transport via ABC system, periplasmatic | ATP [cytosol] + Fe2+ [periplasm] + H2O [cytosol] -> ADP [cytosol] + Fe2+ [cytosol] + H+ [cytosol] + phosphate [cytosol] | several | - | - | -
Fe3+ diffusion extracellular to periplasm | Fe3+ [extracellular space] <-> Fe3+ [periplasm] | several | - | - | -
iron (III) transport via ABC system, periplasmatic | ATP [cytosol] + Fe3+ [periplasm] + H2O [cytosol] -> ADP [cytosol] + Fe3+ [cytosol] + H+ [cytosol] + phosphate [cytosol] | several | 3.6.3.30 | - | -
Ferrichrome diffusion extracellular to periplasm | Ferrichrome [extracellular space] <-> Ferrichrome [periplasm] | several | - | - | -
Ferrichrome transport via ABC module, periplasmatic | ATP [cytosol] + Ferrichrome [periplasm] + H2O [cytosol] -> ADP [cytosol] + Ferrichrome [cytosol] + H+ [cytosol] + phosphate [cytosol] | several | 3.6.3.34 | - | -
Formate diffusion extracellular to periplasm | Formate [extracellular space] <-> Formate [periplasm] | several | - | - | -
formate transport in via proton symport, periplasmatic | Formate [periplasm] + H+ [periplasm] <-> Formate [cytosol] + H+ [cytosol] | several | - | - | -
D-Fructose diffusion extracellular to periplasm | D-Fructose [extracellular space] <-> D-Fructose [periplasm] | several | - | - | -
D-fructose transport via PEP:Pyr PTS, periplasmatic | D-Fructose [periplasm] + Phosphoenolpyruvate [cytosol] -> D-Fructose 1-phosphate [cytosol] + Pyruvate [cytosol] | several | - | - | -
Fumarate diffusion extracellular to periplasm | Fumarate [extracellular space] <-> Fumarate [periplasm] | several | - | - | -
fumarate reversible transport via symport, periplasmatic | Fumarate [periplasm] + H+ [periplasm] <-> Fumarate [cytosol] + H+ [cytosol] | several | - | - | -
galactitol diffusion extracellular to periplasm | galactitol [extracellular space] <-> galactitol [periplasm] | several | - | - | -
Galactitol transport via PEP:Pyr PTS, periplasmatic | galactitol [periplasm] + Phosphoenolpyruvate [cytosol] -> Galactitol 1-phosphate [cytosol] + Pyruvate [cytosol] | several | - | - | -
D-Glucosamine diffusion extracellular to periplasm | D-Glucosamine [extracellular space] <-> D-Glucosamine [periplasm] | several | - | - | -
D-glucosamine transport via PEP:Pyr PTS, periplasmatic | D-Glucosamine [periplasm] + Phosphoenolpyruvate [cytosol] -> D-Glucosamine 6-phosphate [cytosol] + Pyruvate [cytosol] | several | - | - | -
glycolaldehyde diffusion extracellular to periplasm | glycolaldehyde [extracellular space] <-> glycolaldehyde [periplasm] | several | - | - | -
Glycoaldehydye reversible transport, periplasmatic | glycolaldehyde [periplasm] <-> glycolaldehyde [cytosol] | several | - | - | -
Glycocholate diffusion extracellular to periplasm | glycocholate [extracellular space] <-> glycocholate [periplasm] | several | - | - | -
D-glucose diffusion extracellular to periplasm | D-glucose [extracellular space] <-> D-glucose [periplasm] | several | - | - | -
D-glucose transport via ABC system, periplasmatic | ATP [cytosol] + D-glucose [periplasm] + H2O [cytosol] -> ADP [cytosol] + D-glucose [cytosol] + H+ [cytosol] + phosphate [cytosol] | several | 3.6.3.17 | - | -
D-glucose transport via PEP:Pyr PTS, periplasmatic | D-glucose [periplasm] + Phosphoenolpyruvate [cytosol] -> D-Glucose 6-phosphate [cytosol] + Pyruvate [cytosol] | several | - | - | -
L-glutamate diffusion extracellular to periplasm | L-glutamate [extracellular space] <-> L-glutamate [periplasm] | several | - | - | -
Na+/glutamate symport (reversible), periplasmatic | L-glutamate [periplasm] + Sodium [periplasm] <-> L-glutamate [cytosol] + Sodium [cytosol] | several | - | - | -
Glycyl-L-asparagine diffusion extracellular to periplasm | Glycyl-L-asparagine [extracellular space] <-> Glycyl-L-asparagine [periplasm] | several | - | - | -
Glycyl-L-asparagine transport via ABC system, periplasmatic | ATP [cytosol] + Glycyl-L-asparagine [periplasm] + H2O [cytosol] -> ADP [cytosol] + Glycyl-L-asparagine [cytosol] + H+ [cytosol] + phosphate [cytosol] | several | - | - | -
Glycyl-L-aspartate diffusion extracellular to periplasm | Glycyl-L-aspartate [extracellular space] <-> Glycyl-L-aspartate [periplasm] | several | - | - | -
Glycyl-L-aspartate transport via ABC system, periplasmatic | ATP [cytosol] + Glycyl-L-aspartate [periplasm] + H2O [cytosol] -> ADP [cytosol] + Glycyl-L-aspartate [cytosol] + H+ [cytosol] + phosphate [cytosol] | several | - | - | -
glycine betaine diffusion extracellular to periplasm | glycine betaine [extracellular space] <-> glycine betaine [periplasm] | several | - | - | -
Glycine betaine transport via ABC system, periplasmatic | ATP [cytosol] + glycine betaine [periplasm] + H2O [cytosol] -> ADP [cytosol] + glycine betaine [cytosol] + H+ [cytosol] + phosphate [cytosol] | several | - | - | -
Glycine betaine transport via proton symport, reversible, periplasmatic | glycine betaine [periplasm] + H+ [periplasm] <-> glycine betaine [cytosol] + H+ [cytosol] | several | - | - | -
Glycerol 3-phosphate diffusion extracellular to periplasm | Glycerol 3-phosphate [extracellular space] <-> Glycerol 3-phosphate [periplasm] | several | - | - | -
sn-Glycerol 3-phosphate transport via ABC system, periplasmatic | ATP [cytosol] + Glycerol 3-phosphate [periplasm] + H2O [cytosol] -> ADP [cytosol] + Glycerol 3-phosphate [cytosol] + H+ [cytosol] + phosphate [cytosol] | several | 3.6.3.20 | - | -
glycerol-3-phosphate transport in via proton symport irreversible, periplasmatic | Glycerol 3-phosphate [periplasm] + H+ [periplasm] -> Glycerol 3-phosphate [cytosol] + H+ [cytosol] | several | - | - | -
Gly-Cys diffusion extracellular to periplasm | Gly-Cys [extracellular space] <-> Gly-Cys [periplasm] | several | - | - | -
Gly-Cys ABC transporter, periplasmatic | ATP [cytosol] + Gly-Cys [periplasm] + H2O [cytosol] -> ADP [cytosol] + Gly-Cys [cytosol] + H+ [cytosol] + phosphate [cytosol] | several | - | - | -
Glycerol diffusion extracellular to periplasm | Glycerol [extracellular space] <-> Glycerol [periplasm] | several | - | - | -
Glycerol Transport via Channel, periplasmatic | Glycerol [cytosol] <-> Glycerol [periplasm] | several | - | - | -
Glycyl-L-glutamine diffusion extracellular to periplasm | Glycyl-L-glutamine [extracellular space] <-> Glycyl-L-glutamine [periplasm] | several | - | - | -
Glycyl-L-glutamine transport via ABC system, periplasmatic | ATP [cytosol] + Glycyl-L-glutamine [periplasm] + H2O [cytosol] -> ADP [cytosol] + Glycyl-L-glutamine [cytosol] + H+ [cytosol] + phosphate [cytosol] | several | - | - | -
Glycyl-L-glutamate diffusion extracellular to periplasm | Glycyl-L-glutamate [extracellular space] <-> Glycyl-L-glutamate [periplasm] | several | - | - | -
Glycyl-L-glutamate transport via ABC system, periplasmatic | ATP [cytosol] + Glycyl-L-glutamate [periplasm] + H2O [cytosol] -> ADP [cytosol] + Glycyl-L-glutamate [cytosol] + H+ [cytosol] + phosphate [cytosol] | several | - | - | -
Glycylleucine diffusion extracellular to periplasm | Glycylleucine [extracellular space] <-> Glycylleucine [periplasm] | several | - | - | -
Transport of Glycylleucine by the Apical Pept1 Amino Acid Transporters, periplasmatic | Glycylleucine [periplasm] + H+ [periplasm] -> Glycylleucine [cytosol] + H+ [cytosol] | several | - | - | -
Glycyl-L-methionine diffusion extracellular to periplasm | Glycyl-L-methionine [extracellular space] <-> Glycyl-L-methionine [periplasm] | several | - | - | -
Glycyl-L-methionine transport via ABC system, periplasmatic | ATP [cytosol] + Glycyl-L-methionine [periplasm] + H2O [cytosol] -> ADP [cytosol] + Glycyl-L-methionine [cytosol] + H+ [cytosol] + phosphate [cytosol] | several | - | - | -
Glycylphenylalanine diffusion extracellular to periplasm | Glycylphenylalanine [extracellular space] <-> Glycylphenylalanine [periplasm] | several | - | - | -
Glycyl-L-phenylalanine transport via ABC system, periplasmatic | ATP [cytosol] + Glycylphenylalanine [periplasm] + H2O [cytosol] -> ADP [cytosol] + Glycylphenylalanine [cytosol] + H+ [cytosol] + phosphate [cytosol] | several | - | - | -
Glycylproline diffusion extracellular to periplasm | Glycylproline [extracellular space] <-> Glycylproline [periplasm] | several | - | - | -
Glycyl-L-proline transport via ABC system, periplasmatic | ATP [cytosol] + Glycylproline [periplasm] + H2O [cytosol] -> ADP [cytosol] + Glycylproline [cytosol] + H+ [cytosol] + phosphate [cytosol] | several | - | - | -
Glycyl-L-tyrosine diffusion extracellular to periplasm | Glycyl-L-tyrosine [extracellular space] <-> Glycyl-L-tyrosine [periplasm] | several | - | - | -
Glycyl-L-tyrosine transport via ABC system, periplasmatic | ATP [cytosol] + Glycyl-L-tyrosine [periplasm] + H2O [cytosol] -> ADP [cytosol] + Glycyl-L-tyrosine [cytosol] + H+ [cytosol] + phosphate [cytosol] | several | - | - | -

Subsystem: Transport, periplasmatic